# Peptidoglycan biosynthesis - Zobellella denitrificans
KEGG pathway zdf00550
Organism: Zobellella denitrificans (Prokaryotes > Bacteria > other Gammaproteobacteria > Zobellella)
Genes are placed on KEGG's reference pathway by orthology. The organism may not use every step.
Class: Metabolism > Glycan biosynthesis and metabolism

Peptidoglycan is a macromolecule made of long aminosugar strands cross-linked by short peptides. It forms the cell wall in bacteria surrounding the cytoplasmic membrane. The glycan strands are typically comprised of repeating N-acetylglucosamine (GlcNAc) and N-acetylmuramic acid (MurNAc) disaccharides. Each MurNAc is linked to a peptide of three to five amino acid residues. Disaccharide subunits are first assembled on the cytoplasmic side of the bacterial membrane on a polyisoprenoid anchor (lipid I and II). Polymerization of disaccharide subunits by transglycosylases and cross-linking of glycan strands by transpeptidases occur on the other side of the membrane. Bacterial cell wall biosynthesis inhibitors form a major class of antibiotics.

Reactions:
UDP-N-acetyl-alpha-D-glucosamine => UDP-N-acetyl-3-(1-carboxyvinyl)-D-glucosamine. Phosphoenolpyruvate + UDP-N-acetyl-alpha-D-glucosamine <=> UDP-N-acetyl-3-(1-carboxyvinyl)-D-glucosamine + Orthophosphate (R00660, EC 2.5.1.7). Catalysed by UDP-N-acetylglucosamine 1-carboxyvinyltransferase: AN401_16365.
UDP-N-acetyl-3-(1-carboxyvinyl)-D-glucosamine => UDP-N-acetylmuramate. UDP-N-acetylmuramate + NAD+ <=> UDP-N-acetyl-3-(1-carboxyvinyl)-D-glucosamine + NADH + H+ (R03191, EC 1.3.1.98). Catalysed by UDP-N-acetylmuramate dehydrogenase: AN401_01200.
UDP-N-acetylmuramate => UDP-N-acetylmuramoyl-L-alanine. ATP + UDP-N-acetylmuramate + L-Alanine <=> ADP + Orthophosphate + UDP-N-acetylmuramoyl-L-alanine (R03193, EC 6.3.2.8). Catalysed by UDP-N-acetylmuramate--alanine ligase: murC (AN401_16235).
UDP-N-acetylmuramoyl-L-alanine => UDP-N-acetylmuramoyl-L-alanyl-D-glutamate. ATP + UDP-N-acetylmuramoyl-L-alanine + D-Glutamate <=> ADP + Orthophosphate + UDP-N-acetylmuramoyl-L-alanyl-D-glutamate (R02783, EC 6.3.2.9). Catalysed by UDP-N-acetylmuramoylalanine--D-glutamate ligase: murD (AN401_16250).
UDP-N-acetylmuramoyl-L-alanyl-gamma-D-glutamyl-L-lysine + D-Alanyl-D-alanine => UDPMurNAc(oyl-L-Ala-D-gamma-Glu-L-Lys-D-Ala-D-Ala). ATP + UDP-N-acetylmuramoyl-L-alanyl-gamma-D-glutamyl-L-lysine + D-Alanyl-D-alanine <=> ADP + Orthophosphate + UDPMurNAc(oyl-L-Ala-D-gamma-Glu-L-Lys-D-Ala-D-Ala) (R04573, EC 6.3.2.10). Catalysed by UDP-N-acetylmuramoyl-tripeptide--D-alanyl-D-alanine ligase: murF (AN401_16260).
UDPMurNAc(oyl-L-Ala-D-gamma-Glu-L-Lys-D-Ala-D-Ala) + di-trans,poly-cis-Undecaprenyl phosphate => MurAc(oyl-L-Ala-D-gamma-Glu-L-Lys-D-Ala-D-Ala)-diphospho-undecaprenol. UDPMurNAc(oyl-L-Ala-D-gamma-Glu-L-Lys-D-Ala-D-Ala) + di-trans,poly-cis-Undecaprenyl phosphate <=> UMP + MurAc(oyl-L-Ala-D-gamma-Glu-L-Lys-D-Ala-D-Ala)-diphospho-undecaprenol (R05629, EC 2.7.8.13). Catalysed by phospho-N-acetylmuramoyl-pentapeptide-transferase: AN401_16255.
MurAc(oyl-L-Ala-D-gamma-Glu-L-Lys-D-Ala-D-Ala)-diphospho-undecaprenol => Undecaprenyl-diphospho-N-acetylmuramoyl-(N-acetylglucosamine)-L-alanyl-gamma-D-glutamyl-L-lysyl-D-alanyl-D-alanine. MurAc(oyl-L-Ala-D-gamma-Glu-L-Lys-D-Ala-D-Ala)-diphospho-undecaprenol + UDP-N-acetyl-alpha-D-glucosamine <=> Undecaprenyl-diphospho-N-acetylmuramoyl-(N-acetylglucosamine)-L-alanyl-gamma-D-glutamyl-L-lysyl-D-alanyl-D-alanine + UDP (R05662, EC 2.4.1.227). Catalysed by UDP-N-acetylglucosamine--N-acetylmuramyl-(pentapeptide) pyrophosphoryl-undecaprenol N-acetylglucosamine transferase: murG (AN401_16240).
UDP-N-acetylmuramoyl-L-alanyl-D-glutamate => UDP-N-acetylmuramoyl-L-alanyl-gamma-D-glutamyl-meso-2,6-diaminopimelate. ATP + UDP-N-acetylmuramoyl-L-alanyl-D-glutamate + meso-2,6-Diaminoheptanedioate <=> ADP + Orthophosphate + UDP-N-acetylmuramoyl-L-alanyl-gamma-D-glutamyl-meso-2,6-diaminopimelate (R02788, EC 6.3.2.13). Catalysed by UDP-N-acetylmuramoyl-L-alanyl-D-glutamate--2,6-diaminopimelate ligase: murE (AN401_16265).
UDP-N-acetylmuramoyl-L-alanyl-gamma-D-glutamyl-meso-2,6-diaminopimelate + D-Alanyl-D-alanine => UDP-N-acetylmuramoyl-L-alanyl-D-glutamyl-6-carboxy-L-lysyl-D-alanyl-D-alanine. ATP + UDP-N-acetylmuramoyl-L-alanyl-gamma-D-glutamyl-meso-2,6-diaminopimelate + D-Alanyl-D-alanine <=> ADP + Orthophosphate + UDP-N-acetylmuramoyl-L-alanyl-D-glutamyl-6-carboxy-L-lysyl-D-alanyl-D-alanine (R04617, EC 6.3.2.10). Catalysed by UDP-N-acetylmuramoyl-tripeptide--D-alanyl-D-alanine ligase: murF.
UDP-N-acetylmuramoyl-L-alanyl-D-glutamyl-6-carboxy-L-lysyl-D-alanyl-D-alanine + di-trans,poly-cis-Undecaprenyl phosphate => Undecaprenyl-diphospho-N-acetylmuramoyl-L-alanyl-D-glutamyl-meso-2,6-diaminopimeloyl-D-alanyl-D-alanine. UDP-N-acetylmuramoyl-L-alanyl-D-glutamyl-6-carboxy-L-lysyl-D-alanyl-D-alanine + di-trans,poly-cis-Undecaprenyl phosphate <=> UMP + Undecaprenyl-diphospho-N-acetylmuramoyl-L-alanyl-D-glutamyl-meso-2,6-diaminopimeloyl-D-alanyl-D-alanine (R05630, EC 2.7.8.13). Catalysed by phospho-N-acetylmuramoyl-pentapeptide-transferase: AN401_16255.
Undecaprenyl-diphospho-N-acetylmuramoyl-L-alanyl-D-glutamyl-meso-2,6-diaminopimeloyl-D-alanyl-D-alanine => Undecaprenyl-diphospho-N-acetylmuramoyl-(N-acetylglucosamine)-L-alanyl-D-glutamyl-meso-2,6-diaminopimeloyl-D-alanyl-D-alanine. Undecaprenyl-diphospho-N-acetylmuramoyl-L-alanyl-D-glutamyl-meso-2,6-diaminopimeloyl-D-alanyl-D-alanine + UDP-N-acetyl-alpha-D-glucosamine <=> Undecaprenyl-diphospho-N-acetylmuramoyl-(N-acetylglucosamine)-L-alanyl-D-glutamyl-meso-2,6-diaminopimeloyl-D-alanyl-D-alanine + UDP (R05032, EC 2.4.1.227). Catalysed by UDP-N-acetylglucosamine--N-acetylmuramyl-(pentapeptide) pyrophosphoryl-undecaprenol N-acetylglucosamine transferase: murG.
UDP-N-acetyl-3-(1-carboxyvinyl)-D-glucosamine => UDP-N-acetylmuramate. UDP-N-acetylmuramate + NADP+ <=> UDP-N-acetyl-3-(1-carboxyvinyl)-D-glucosamine + NADPH + H+ (R03192, EC 1.3.1.98). Catalysed by UDP-N-acetylmuramate dehydrogenase: AN401_01200.
D-Alanine <=> D-Alanyl-D-alanine. ATP + 2 D-Alanine <=> ADP + Orthophosphate + D-Alanyl-D-alanine (R01150, EC 6.3.2.4). Catalysed by D-alanine-D-alanine ligase: AN401_16230.
trans,trans-Farnesyl diphosphate => di-trans,poly-cis-Undecaprenyl diphosphate. trans,trans-Farnesyl diphosphate + 8 Isopentenyl diphosphate <=> di-trans,poly-cis-Undecaprenyl diphosphate + 8 Diphosphate (R06447, EC 2.5.1.31). Catalysed by undecaprenyl diphosphate synthase: AN401_12850.
di-trans,poly-cis-Undecaprenyl diphosphate => di-trans,poly-cis-Undecaprenyl phosphate. di-trans,poly-cis-Undecaprenyl diphosphate + H2O <=> di-trans,poly-cis-Undecaprenyl phosphate + Orthophosphate (R05627, EC 3.6.1.27). Catalysed by undecaprenyl-diphosphatase: AN401_01965; undecaprenyl-diphosphatase: AN401_09060.

Other genes on the map:
AN401_08600: peptidoglycan transglycosylase [K03814; EC 2.4.99.28]
AN401_15495: penicillin-sensitive transpeptidase [K05366; EC 2.4.99.28, 3.4.16.4]
AN401_01410: peptidase [K05365; EC 2.4.99.28, 3.4.16.4]
AN401_16245: cell division protein FtsW [K03588; EC 2.4.99.28]
AN401_13630: rod shape-determining protein RodA [K05837; EC 2.4.99.28]
AN401_13625: penicillin-binding protein 2 [K05515; EC 3.4.16.4]
AN401_16270: cell division protein FtsI [K03587; EC 3.4.16.4]
AN401_13645: D-alanyl-D-alanine carboxypeptidase [K07258; EC 3.4.16.4]
AN401_16595: D-alanyl-D-alanine carboxypeptidase [K07258; EC 3.4.16.4]
AN401_13020: D-alanyl-D-alanine carboxypeptidase [K07259; EC 3.4.16.4, 3.4.21.-]
